Pentose phosphate pathway in Ignavibacteriales bacterium

Genome GCA_015709675.1 (Other_Bacteria); 7 of 8 orthologous groups present.

- Zwf, Glucose-6-phosphate dehydrogenase (COG0364; EC 1.1.1.49): HRU80_01235 (QOJ27559.1, 512 aa)
- Pgl, 6-phosphogluconolactonase (COG0363; EC 3.1.1.31): HRU80_01240 (QOJ27560.1, 244 aa), HRU80_10505 (QOJ29291.1, 273 aa)
- Gnd, 6-phosphogluconate dehydrogenase (COG0362; EC 1.1.1.44): HRU80_08030 (QOJ28833.1, 486 aa)
- Rpe, Ribulose-5-phosphate 3-epimerase (COG0036; EC 5.1.3.1): HRU80_10490 (QOJ30517.1, 222 aa)
- RpiB, Ribose 5-phosphate isomerase B (COG0698; EC 5.3.1.6): HRU80_03570 (QOJ27999.1, 148 aa), HRU80_10565 (QOJ29299.1, 212 aa)
- TktA, Transketolase (COG0021; EC 2.2.1.1): HRU80_02005 (QOJ27702.1, 669 aa)
- TalB, Transaldolase (COG0176; EC 2.2.1.2): HRU80_16395 (QOJ30365.1, 215 aa)
Not found in this genome: RpiA (COG0120)
